Organism: Vibrio qinghaiensis. Proteins placed by automatic annotation (unreviewed entries).

Sub-pathway: CoA from (R)-pantothenate
Step 1 of 5: pantothenate kinase (EC 2.7.1.33). Genes: coaA (CCZ37_00985, A0A223MUM0)
  (R)-pantothenate + ATP = (R)-4'-phosphopantothenate + ADP + H(+) [RHEA:16373]
Step 3 of 5: phosphopantothenoylcysteine decarboxylase (EC 4.1.1.36); phosphopantothenate--cysteine ligase (CTP) (EC 6.3.2.5). Genes: coaBC (CCZ37_12620, A0A223N0M1)
  N-[(R)-4-phosphopantothenoyl]-L-cysteine + H(+) = (R)-4'-phosphopantetheine + CO2 [RHEA:16793]
  (R)-4'-phosphopantothenate + L-cysteine + CTP = N-[(R)-4-phosphopantothenoyl]-L-cysteine + CMP + diphosphate + H(+) [RHEA:19397]
Step 4 of 5: pantetheine-phosphate adenylyltransferase (EC 2.7.7.3). Genes: coaD (CCZ37_12585, A0A223N0Y1)
  (R)-4'-phosphopantetheine + ATP + H(+) = 3'-dephospho-CoA + diphosphate [RHEA:19801]
Step 5 of 5: dephospho-CoA kinase (EC 2.7.1.24). Genes: coaE (CCZ37_02395, A0A223MVC6)
  3'-dephospho-CoA + ATP = ADP + CoA + H(+) [RHEA:18245]

Pathway: coenzyme A biosynthesis (cofactor biosynthesis) in Vibrio qinghaiensis.
